A KEGG organism pathway
Organism: Danaus plexippus (monarch butterfly) (Eukaryotes > Animals > Insects > Lepidoptera)
The steps and any description are KEGG's general ones. This genome's genes are matched to them by orthology.

Reactions
[Protein]-L-serine + UDP-N-acetyl-D-galactosamine => Tn antigen. UDP-N-acetyl-D-galactosamine + [Protein]-L-serine <=> UDP + Tn antigen (R05907, EC 2.4.1.41). Catalysed by polypeptide N-acetylgalactosaminyltransferase: KGM_200434, KGM_200445, KGM_203972, KGM_204937, KGM_204942, KGM_207662, KGM_211665A, KGM_211665B, KGM_214688.
Tn antigen => Thomsen-Friedenreich antigen. UDP-D-galactose + Tn antigen <=> UDP + Thomsen-Friedenreich antigen (R05908, EC 2.4.1.122). Catalysed by glycoprotein-N-acetylgalactosamine 3-beta-galactosyltransferase: KGM_206312.

This pathway is Mucin type O-glycan biosynthesis - Danaus plexippus (monarch butterfly).
KEGG pathway dpl00512
Class: Metabolism > Glycan biosynthesis and metabolism

O-glycans are a class of glycans that modify serine or threonine residues of proteins. Biosynthesis of O-glycans starts from the transfer of N-acetylgalactosamine (GalNAc) to serine or threonine. The first GalNAc may be extended with sugars including galactose, N-acetylglucosamine, fucose, or sialic acid, but not mannose, glucose, or xylose. Depending on the sugars added, there are four common O-glycan core structures, cores 1 through 4, and an additional four, cores 5 though 8. Mucins are highly O-glycosylated glycoproteins ubiquitous in mucous secretions on cell surfaces and in body fluids. Mucin O-glycans can be branched, and many sugars or groups of sugars are antigenic. Important modifications of mucin O-glycans include O-acetylation of sialic acid and O-sulfation of galactose and N-acetylglucosamine.
